Dimethylallyl diphosphate biosynthesis in Magnetofaba australis IT-1

Class: Isoprenoid biosynthesis. Proteins placed by automatic annotation (unreviewed entries).

Sub-pathway: dimethylallyl diphosphate from (2E)-4-hydroxy-3-methylbutenyl diphosphate
Step 1 of 1: 4-hydroxy-3-methylbut-2-enyl diphosphate reductase (EC 1.17.7.4). Genes: ispH (MAIT1_00363, A0A1Y2KAD9)
  isopentenyl diphosphate + 2 oxidized [2Fe-2S]-[ferredoxin] + H2O = (2E)-4-hydroxy-3-methylbut-2-enyl diphosphate + 2 reduced [2Fe-2S]-[ferredoxin] + 2 H(+) [RHEA:24488]
  dimethylallyl diphosphate + 2 oxidized [2Fe-2S]-[ferredoxin] + H2O = (2E)-4-hydroxy-3-methylbut-2-enyl diphosphate + 2 reduced [2Fe-2S]-[ferredoxin] + 2 H(+) [RHEA:24825]
